# Sphingolipid metabolism - Paenibacillus lycopersici
KEGG pathway plyc00600
Organism: Paenibacillus lycopersici (Prokaryotes > Bacteria > Bacilli > Paenibacillus)
Genes are placed on KEGG's reference pathway by orthology. The organism may not use every step.
Class: Metabolism > Lipid metabolism

Reactions:
* Digalactosylceramide => Galactosylceramide. Digalactosylceramide + H2O <=> Galactosylceramide + D-Galactose (R04019, EC 3.2.1.22). Catalysed by alpha-galactosidase: melA (GXP70_05245), GXP70_20490, melA (GXP70_24420), melA (GXP70_26455); alpha-galactosidase: GXP70_01350, GXP70_02765, GXP70_20545, GXP70_23005, GXP70_23980.
* Sulfatide => Galactosylceramide. Sulfatide + H2O <=> Galactosylceramide + Sulfate (R04856, EC 3.1.6.1). Catalysed by arylsulfatase: GXP70_14480.
* Lactosylceramide => Glucosylceramide. Lactosylceramide + H2O <=> Glucosylceramide + D-Galactose (R03355, EC 3.2.1.23). Catalysed by beta-galactosidase: GXP70_03870, GXP70_07025.
* alpha-D-Galactosyl-(1->4)-beta-D-galactosyl-(1->4)-beta-D-glucosyl-(1<->1)-ceramide => Lactosylceramide. alpha-D-Galactosyl-(1->4)-beta-D-galactosyl-(1->4)-beta-D-glucosyl-(1<->1)-ceramide + H2O <=> D-Galactose + Lactosylceramide (R03618, EC 3.2.1.22). Catalysed by alpha-galactosidase: melA, GXP70_20490; alpha-galactosidase: GXP70_01350, GXP70_02765, GXP70_20545, GXP70_23005, GXP70_23980.
